Phospholipid metabolism in Marinobacterium lacunae

Class: Lipid metabolism. Proteins placed by automatic annotation (unreviewed entries).

Member: acyl phosphate:glycerol-3-phosphate acyltransferase (EC 2.3.1.275). Genes: plsY (ADIMK_1450, A0A081G099)
  an acyl phosphate + sn-glycerol 3-phosphate = a 1-acyl-sn-glycero-3-phosphate + phosphate [RHEA:34075]
Member: phosphate acyltransferase (EC 2.3.1.274). Genes: plsX (ADIMK_4045, A0A081FTP3)
  a fatty acyl-[ACP] + phosphate = an acyl phosphate + holo-[ACP] [RHEA:42292]
